Organism: Bartonella birtlesii LL-WM9. Proteins placed by automatic annotation (unreviewed entries).

Sub-pathway: FMN from riboflavin (ATP route)
Step 1 of 1: riboflavin kinase (EC 2.7.1.26); FAD synthase (EC 2.7.7.2). Genes: ME7_01511 (J1IT12)
  riboflavin + ATP = FMN + ADP + H(+) [RHEA:14357]
  FMN + ATP + H(+) = FAD + diphosphate [RHEA:17237]

Pathway: FMN biosynthesis (cofactor biosynthesis) in Bartonella birtlesii LL-WM9.
